# map04900 - Bombus impatiens (common eastern bumble bee)
KEGG pathway bim04900
Organism: Bombus impatiens (common eastern bumble bee) (Eukaryotes > Animals > Insects > Hymenoptera)
Derived from the reference map by orthology, which does not show that the pathway is active here.

[Genes]
* Sptr (100744982): sepiapterin reductase [K00072; EC 1.1.1.153]
* Dhpr (100748115): dihydropteridine reductase [K00357; EC 1.5.1.34]
* ple (100750025): tyrosine 3-monooxygenase isoform X1 [K00501; EC 1.14.16.2]
* Pi3K92E (100748255): phosphatidylinositol 4,5-bisphosphate 3-kinase catalytic subunit delta isoform [K00922; EC 2.7.1.153]
* 100740326: lipase 3 [K01052; EC 3.1.1.13]
* 100744706: lipase 3 [K01052; EC 3.1.1.13]
* 100745875: lipase 3 isoform X2 [K01052; EC 3.1.1.13]
* 100740253: neuroendocrine convertase 1-like [K01359; EC 3.4.21.93]
* Pu (105682126): GTP cyclohydrolase 1 isoform X1 [K01495; EC 3.5.4.16]
* 100740106: alpha-methyldopa hypersensitive protein-like [K01593; EC 4.1.1.28, 4.1.1.105]
* Ddc (100740350): aromatic-L-amino-acid decarboxylase [K01593; EC 4.1.1.28, 4.1.1.105]
* purple (100746785): 6-pyruvoyl tetrahydrobiopterin synthase isoform X1 [K01737; EC 4.2.3.12, 4.1.2.50]
* Pi3K21B (100743083): uncharacterized protein LOC100743083 isoform X1 [K02649]
* 100747625: glycogen synthase kinase-3 beta isoform X5 [K03083; EC 2.7.11.26]
* Hsc70-4 (100742816): heat shock 70 kDa protein cognate 4 [K03283]
* 100744644: heat shock 70 kDa protein cognate 4-like isoform X1 [K03283]
* 100747388: LOW QUALITY PROTEIN: heat shock 70 kDa protein cognate 4 [K03283]
* 100742226: heat shock protein 83 [K04079]
* Hsp90 (100749195): heat shock protein 83 [K04079]
* Dop2R (100740284): dopamine D2-like receptor isoform X2 [K04145]
* 100740700: tachykinin-like peptides receptor 86C [K04224]
* 100744404: tachykinin-like peptides receptor 99D isoform X1 [K04224]
* ETHR (100749922): growth hormone secretagogue receptor type 1 isoform X1 [K04284]
* Dsor1 (100742289): dual specificity mitogen-activated protein kinase kinase dSOR1 [K04368; EC 2.7.12.2]
* rl (100743744): mitogen-activated protein kinase 1 [K04371; EC 2.7.11.24]
* crc (100743669): activating transcription factor of chaperone isoform X1 [K04374]
* hop (100745315): tyrosine-protein kinase hopscotch [K04447; EC 2.7.10.2]
* Jra (100750048): transcription factor AP-1 [K04448]
* Akt (100748042): RAC serine/threonine-protein kinase [K04456; EC 2.7.11.1]
* 100747609: histone acetyltransferase p300 isoform X1 [K04498; EC 2.3.1.48]
* Med (100745462): mothers against decapentaplegic homolog 4 isoform X1 [K04501]
* Galphao (100742795): guanine nucleotide-binding protein G(o) subunit alpha isoform X1 [K04534]
* Gbeta13F (100745642): guanine nucleotide-binding protein G(I)/G(S)/G(T) subunit beta-1 isoform X1 [K04536]
* Gbeta5 (100748806): guanine nucleotide-binding protein subunit beta-5 [K04539]
* Ggamma30A (100740067): guanine nucleotide-binding protein subunit gamma-e [K04547]
* Dh44-R1 (100745667): diuretic hormone receptor isoform X1 [K04578]
* Galphai (100749490): guanine nucleotide-binding protein G(i) subunit alpha [K04630]
* Galphas (100743421): guanine nucleotide-binding protein G(s) subunit alpha isoform X1 [K04632]
* Galphaq (100743887): guanine nucleotide-binding protein G(q) subunit alpha [K04634]
* Smr (100743966): uncharacterized protein LOC100743966 isoform X1 [K04650]
* sax (100742109): activin receptor type-1 isoform X1 [K04675; EC 2.7.11.30]
* Ca-alpha1D (100746891): muscle calcium channel subunit alpha-1 isoform X4 [K04851]
* Ca-alpha1T (100741458): voltage-dependent T-type calcium channel subunit alpha-1G isoform X1 [K04854]
* slo (100749230): calcium-activated potassium channel slowpoke isoform X23 [K04936]
* trp (100740218): transient receptor potential protein isoform X1 [K04967]
* 100740768: short transient receptor potential channel 4-like [K04967]
* Trpgamma (100743147): transient receptor potential-gamma protein isoform X1 [K04967]
* 100740720: gamma-aminobutyric acid receptor alpha-like [K05175]
* Grd (100748322): gamma-aminobutyric acid receptor alpha-like [K05175]
* Lcch3 (100740476): gamma-aminobutyric acid receptor subunit beta-like isoform X1 [K05181]
* Rdl (100749433): gamma-aminobutyric acid receptor subunit beta isoform X8 [K05181]
* GluRIB (100749550): glutamate receptor 1 isoform X2 [K05199]
* Nmdar1 (100749947): glutamate [NMDA] receptor subunit 1 isoform X2 [K05208]
* Nmdar2 (100741138): glutamate receptor ionotropic, NMDA 2B isoform X5 [K05210]
* 100740405: uncharacterized protein LOC100740405 isoform X2 [K05213]
* 105680848: insulin-like growth factor I, juvenile form [K05459]
* 100740167: 1-phosphatidylinositol 4,5-bisphosphate phosphodiesterase isoform X2 [K05858; EC 3.1.4.11]
* Plc21C (100741416): 1-phosphatidylinositol 4,5-bisphosphate phosphodiesterase classes I and II isoform X1 [K05858; EC 3.1.4.11]
* 100745742: 1-phosphatidylinositol 4,5-bisphosphate phosphodiesterase [K05858; EC 3.1.4.11]
* CrebB (100741354): cyclic AMP-responsive element-binding protein 1 isoform X1 [K05870]
* HDAC1 (100748118): histone deacetylase Rpd3 [K06067; EC 3.5.1.98]
* Hsl (100748813): hormone-sensitive lipase [K07188; EC 3.1.1.79]
* SREBP (100750005): sterol regulatory element-binding protein 1 [K07197]
* Tor (100749875): serine/threonine-protein kinase mTOR [K07203; EC 2.7.11.1]
* 100740214: tubulin beta chain-like [K07375]
* 100740336: tubulin beta-1 chain [K07375]
* 100747030: tubulin beta chain-like [K07375]
* 100750115: tubulin beta chain-like [K07375]
* Adcy2 (100745521): adenylate cyclase type 2 isoform X1 [K08042; EC 4.6.1.1]
* Ac3 (100743487): adenylate cyclase type 3 [K08043; EC 4.6.1.1]
* 100747315: adenylate cyclase type 6 isoform X1 [K08045; EC 4.6.1.1]
* Adcy8 (100741339): adenylate cyclase type 8 isoform X1 [K08048; EC 4.6.1.1]
* Ac13E (100746561): adenylate cyclase type 9 isoform X1 [K08049; EC 4.6.1.1]
* kar (100748369): monocarboxylate transporter 10 isoform X4 [K08187]
* Hr38 (100741960): nuclear receptor subfamily 4 group A member 2 isoform X1 [K08558]
* 100744193: uncharacterized protein LOC100744193 [K09048]
* CrebA (100747330): cyclic AMP-responsive element-binding protein 3-like protein 2 [K09048]
* 100745190: GATA-binding factor A [K09183]
* 100749050: homeobox protein Nkx-2.4-like [K09342]
* Lim3 (100750204): LIM/homeobox protein Lhx3 isoform X2 [K09374]
* 100742971: forkhead box protein I1-B-like isoform X2 [K09405]
* CycD (100744328): G1/S-specific cyclin-D2 [K10151]
* Stat92E (100743540): signal transducer and activator of transcription 5B isoform X1 [K11224]
* 100747735: LOW QUALITY PROTEIN: nuclear receptor coactivator 2 [K11255]
* 100741146: estradiol 17-beta-dehydrogenase 8 [K13370; EC 1.1.1.62, 1.1.1.239]
* Duox (100742890): dual oxidase isoform X1 [K13411; EC 1.6.3.1, 1.11.1.-]
* put (100741915): activin receptor type-2B isoform X2 [K13596; EC 2.7.11.30]
* dsb (100745344): scavenger receptor class B member 1 [K13885]
* MED1 (100741246): mediator of RNA polymerase II transcription subunit 1 isoform X2 [K15144]
* MED14 (100748064): mediator of RNA polymerase II transcription subunit 14 [K15156]
* chico (100742603): insulin receptor substrate 1-B isoform X3 [K16172]
* bmm (100747930): patatin-like phospholipase domain-containing protein 3 isoform X1 [K16816; EC 3.1.1.3]
* 100746111: transcription factor Sox-10-like isoform X1 [K18435]
* Actbeta (100748499): inhibin beta chain [K22687]
* Smox (100740756): mothers against decapentaplegic homolog 3 [K23605]
